L-histidine degradation into L-glutamate in Aurantibacter aestuarii

Class: Amino-acid degradation. Proteins placed by automatic annotation (unreviewed entries).

Sub-pathway: N-formimidoyl-L-glutamate from L-histidine
Step 1 of 3: histidine ammonia-lyase (EC 4.3.1.3). Genes: hutH (C7H52_08475, A0A2T1N8X4)
  L-histidine = trans-urocanate + NH4(+) [RHEA:21232]
Step 2 of 3: urocanate hydratase (EC 4.2.1.49). Genes: C7H52_04585 (A0A2T1NDP4)
  4-imidazolone-5-propanoate = trans-urocanate + H2O [RHEA:13101]
Step 3 of 3: imidazolonepropionase (EC 3.5.2.7). Genes: hutI (C7H52_08780, A0A2T1N937)
  4-imidazolone-5-propanoate + H2O = N-formimidoyl-L-glutamate [RHEA:23660]
